# Lus10001664.g targets

Organism: Linum usitatissimum
Source: PlantRegMap

Targets with a motif in a conserved element (25):
Lus10001314.g, Lus10002025.g, Lus10006174.g, Lus10006977.g, Lus10010734.g, Lus10014419.g, Lus10014523.g, Lus10014751.g, Lus10016233.g, Lus10016234.g, Lus10017816.g, Lus10019578.g, Lus10020271.g, Lus10022296.g, Lus10022347.g, Lus10023694.g, Lus10023922.g, Lus10025532.g, Lus10026747.g, Lus10032164.g, Lus10033862.g, Lus10033956.g, Lus10035243.g, Lus10037999.g, Lus10041573.g
